Organism: Zapornia atra. Proteins placed by automatic annotation (unreviewed entries).

Member: glycine hydroxymethyltransferase (EC 2.1.2.1). Genes: Shmt1 (ZAPATR_R09997, A0A7L3FB13)
  (6R)-5,10-methylene-5,6,7,8-tetrahydrofolate + glycine + H2O = (6S)-5,6,7,8-tetrahydrofolate + L-serine [RHEA:15481]
Member: methylenetetrahydrofolate reductase (NADPH) (EC 1.5.1.53); methylenetetrahydrofolate reductase [NAD(P)H] (EC 1.5.1.20). Genes: Mthfr (ZAPATR_R12058, A0A7L3FQI8)
  (6S)-5-methyl-5,6,7,8-tetrahydrofolate + NADP(+) = (6R)-5,10-methylene-5,6,7,8-tetrahydrofolate + NADPH + H(+) [RHEA:19817]
Member: formate--tetrahydrofolate ligase (EC 6.3.4.3). Genes: Mthfd1l (ZAPATR_R05998, A0A7L3G107)
  (6S)-5,6,7,8-tetrahydrofolate + formate + ATP = (6R)-10-formyltetrahydrofolate + ADP + phosphate [RHEA:20221]
Member: methenyltetrahydrofolate cyclohydrolase (EC 3.5.4.9); formate--tetrahydrofolate ligase (EC 6.3.4.3). Genes: Mthfd1 (ZAPATR_R06337, A0A7L3FH51)
  (6R)-5,10-methenyltetrahydrofolate + H2O = (6R)-10-formyltetrahydrofolate + H(+) [RHEA:23700]
  (6S)-5,6,7,8-tetrahydrofolate + formate + ATP = (6R)-10-formyltetrahydrofolate + ADP + phosphate [RHEA:20221]
Other members. Genes: Shmt2 (ZAPATR_R09446, A0A7L3FUG5)

Pathway: tetrahydrofolate interconversion (one-carbon metabolism) in Zapornia atra.
